Glycolysis in Desulfosporosinus orientis DSM 765

Class: Carbohydrate degradation. Proteins placed by automatic annotation (unreviewed entries).

Sub-pathway: D-glyceraldehyde 3-phosphate and glycerone phosphate from D-glucose
Step 1 of 4: hexokinase (EC 2.7.1.1). Genes: Desor_4530 (G7W9L9)
  D-fructose + ATP = D-fructose 6-phosphate + ADP + H(+) [RHEA:16125]
Step 2 of 4: glucose-6-phosphate isomerase (EC 5.3.1.9). Genes: pgi (Desor_3356, G7WDU7)
  alpha-D-glucose 6-phosphate = beta-D-fructose 6-phosphate [RHEA:11816]
Step 3 of 4: 6-phosphofructokinase (EC 2.7.1.11). Genes: pfkA (Desor_0732, G7W7Z4), pfkA (Desor_3357, G7WDU8)
  beta-D-fructose 6-phosphate + ATP = beta-D-fructose 1,6-bisphosphate + ADP + H(+) [RHEA:16109]

Sub-pathway: D-glyceraldehyde 3-phosphate from glycerone phosphate
Step 1 of 1: triose-phosphate isomerase (EC 5.3.1.1). Genes: tpiA (Desor_5459, G7WGA1)
  D-glyceraldehyde 3-phosphate = dihydroxyacetone phosphate [RHEA:18585]

Sub-pathway: pyruvate from D-glyceraldehyde 3-phosphate
Step 2 of 5: phosphoglycerate kinase (EC 2.7.2.3). Genes: pgk (Desor_5460, G7WGA2)
  (2R)-3-phosphoglycerate + ATP = (2R)-3-phospho-glyceroyl phosphate + ADP [RHEA:14801]
Step 3 of 5: phosphoglycerate mutase (2,3-diphosphoglycerate-dependent) (EC 5.4.2.11); phosphoglycerate mutase (2,3-diphosphoglycerate-independent) (EC 5.4.2.12). Genes: gpmI (Desor_5458, G7WGA0)
  (2R)-2-phosphoglycerate = (2R)-3-phosphoglycerate [RHEA:15901]
Step 4 of 5: phosphopyruvate hydratase (EC 4.2.1.11). Genes: eno (Desor_5457, G7WG99)
  (2R)-2-phosphoglycerate = phosphoenolpyruvate + H2O [RHEA:10164]
Step 5 of 5: pyruvate kinase (EC 2.7.1.40). Genes: Desor_3217 (G7W980), Desor_2023 (G7WF21)
  pyruvate + ATP = phosphoenolpyruvate + ADP + H(+) [RHEA:18157]
